Bradi2g62067 targets
Brachypodium distachyon, PlantRegMap

Method: promoter scan with the factor's binding motif, no further support

Genes with the motif in their promoter (177):
Bradi1g00600 Bradi1g01040 Bradi1g03600 Bradi1g05110 Bradi1g05141 Bradi1g06002 Bradi1g07300 Bradi1g09480 Bradi1g12230 Bradi1g17450 Bradi1g19695 Bradi1g19735 Bradi1g20340 Bradi1g20380 Bradi1g23550 Bradi1g24020 Bradi1g24070 Bradi1g25281 Bradi1g25320 Bradi1g26370 Bradi1g26990 Bradi1g29471 Bradi1g30690 Bradi1g32430 Bradi1g32466
Bradi1g33803 Bradi1g33900 Bradi1g33903 Bradi1g35497 Bradi1g36740 Bradi1g43181 Bradi1g45210 Bradi1g45985 Bradi1g47035 Bradi1g47190 Bradi1g47580 Bradi1g47686 Bradi1g52140 Bradi1g53085 Bradi1g54977 Bradi1g56552 Bradi1g57910 Bradi1g58456 Bradi1g60010 Bradi1g60212 Bradi1g60300 Bradi1g60316 Bradi1g60395 Bradi1g62000 Bradi1g62652
Bradi1g62755 Bradi1g62970 Bradi1g64780 Bradi1g69230 Bradi1g69571 Bradi1g70610 Bradi1g70637 Bradi1g73662 Bradi1g76460 Bradi1g76530 Bradi2g02500 Bradi2g03701 Bradi2g04006 Bradi2g06666 Bradi2g07227 Bradi2g08280 Bradi2g10675 Bradi2g15855 Bradi2g16070 Bradi2g16940 Bradi2g16965 Bradi2g17162 Bradi2g21133 Bradi2g22130 Bradi2g23770
Bradi2g23820 Bradi2g25580 Bradi2g26220 Bradi2g26390 Bradi2g26660 Bradi2g26810 Bradi2g26817 Bradi2g28886 Bradi2g35965 Bradi2g36290 Bradi2g38119 Bradi2g39230 Bradi2g40120 Bradi2g42314 Bradi2g44953 Bradi2g47665 Bradi2g50040 Bradi2g55200 Bradi2g55223 Bradi2g55230 Bradi2g57534 Bradi2g58310 Bradi2g60730 Bradi3g00731 Bradi3g02920
Bradi3g04162 Bradi3g04890 Bradi3g05530 Bradi3g10288 Bradi3g13410 Bradi3g13610 Bradi3g13620 Bradi3g15900 Bradi3g16775 Bradi3g18577 Bradi3g19490 Bradi3g20530 Bradi3g21680 Bradi3g26990 Bradi3g27262 Bradi3g31985 Bradi3g32282 Bradi3g34387 Bradi3g34628 Bradi3g35855 Bradi3g37240 Bradi3g37551 Bradi3g40337 Bradi3g40728 Bradi3g42410
Bradi3g44820 Bradi3g45260 Bradi3g48261 Bradi3g48730 Bradi3g54670 Bradi3g55160 Bradi3g55180 Bradi3g55700 Bradi3g58197 Bradi3g59063 Bradi3g60697 Bradi4g00950 Bradi4g01693 Bradi4g03600 Bradi4g05540 Bradi4g08597 Bradi4g10500 Bradi4g11320 Bradi4g14840 Bradi4g18311 Bradi4g19975 Bradi4g20552 Bradi4g23417 Bradi4g25138 Bradi4g25560
Bradi4g27711 Bradi4g28347 Bradi4g28467 Bradi4g28751 Bradi4g28950 Bradi4g33190 Bradi4g33410 Bradi4g37862 Bradi4g43870 Bradi4g45390 Bradi5g00800 Bradi5g01926 Bradi5g03430 Bradi5g04600 Bradi5g07380 Bradi5g07996 Bradi5g08980 Bradi5g12385 Bradi5g13710 Bradi5g14167 Bradi5g14380 Bradi5g14636 Bradi5g22491 Bradi5g24507 Bradi5g24512
Bradi5g26217 Bradi5g27540
